L-leucine degradation in Meloidogyne hapla

Class: Amino-acid degradation. Proteins placed by automatic annotation (unreviewed entries).

Sub-pathway: (S)-3-hydroxy-3-methylglutaryl-CoA from 3-isovaleryl-CoA
Step 2 of 3: methylcrotonoyl-CoA carboxylase (EC 6.4.1.4). Genes: A0A1I8BX63
  3-methylbut-2-enoyl-CoA + hydrogencarbonate + ATP = 3-methyl-(2E)-glutaconyl-CoA + ADP + phosphate + H(+) [RHEA:13589]
